Organism: Homo sapiens

Components:
1. RTL8C (Retrotransposon Gag-like protein 8C, UniProt A6ZKI3)
2. ATP5MJ (ATP synthase F(0) complex subunit j, mitochondrial, UniProt P56378)
3. SLC25A40 (Mitochondrial glutathione transporter SLC25A40, UniProt Q8TBP6)

hu.MAP: huMAP3_01039.1
Evidence: machine learning method evidence used in automatic assertion (ECO:0008004)

Complex: Predicted complex ATP5MJ-RTL8C-SLC25A40
Complex Portal accession: CPX-12409